A KEGG organism pathway
Organism: Mirounga angustirostris (Northern elephant seal) (Eukaryotes > Animals > Mammals > Carnivora)
The steps and any description are KEGG's general ones. This genome's genes are matched to them by orthology.
Only part of this genome's gene assignments is listed here.

[Reactions]
- 2-Oxo-3-hydroxy-4-phosphobutanoate <=> O-Phospho-4-hydroxy-L-threonine. O-Phospho-4-hydroxy-L-threonine + 2-Oxoglutarate <=> 2-Oxo-3-hydroxy-4-phosphobutanoate + L-Glutamate (R05085, EC 2.6.1.52). Catalysed by phosphoserine aminotransferase: PSAT1 (123849587).
- Pyridoxine phosphate => Pyridoxal phosphate. Pyridoxine phosphate + Oxygen <=> Hydrogen peroxide + Pyridoxal phosphate (R00278, EC 1.4.3.5). Catalysed by pyridoxamine 5'-phosphate oxidase: PNPO (123854074).
- Pyridoxal => Pyridoxal phosphate. ATP + Pyridoxal <=> ADP + Pyridoxal phosphate (R00174, EC 2.7.1.35). Catalysed by pyridoxine kinase: PDXK (123863151).
- Pyridoxal phosphate => Pyridoxal. Pyridoxal phosphate + H2O <=> Pyridoxal + Orthophosphate (R00173, EC 3.1.3.74). Catalysed by pyridoxal phosphatase: PDXP (123843272); pyridoxal phosphate phosphatase PHOSPHO2: PHOSPHO2 (123840534).
- Pyridoxine <=> Pyridoxal. Pyridoxine + Oxygen <=> Pyridoxal + Hydrogen peroxide (R01711, EC 1.4.3.5). Catalysed by pyridoxamine 5'-phosphate oxidase: PNPO.
- Pyridoxine => Pyridoxine phosphate. ATP + Pyridoxine <=> ADP + Pyridoxine phosphate (R01909, EC 2.7.1.35). Catalysed by pyridoxine kinase: PDXK.
- Pyridoxine phosphate => Pyridoxine. Pyridoxine + Orthophosphate <=> Pyridoxine phosphate + H2O (R01911, EC 3.1.3.74). Catalysed by pyridoxal phosphatase: PDXP; pyridoxal phosphate phosphatase PHOSPHO2: PHOSPHO2.
- Pyridoxamine phosphate => Pyridoxal phosphate. Pyridoxamine phosphate + H2O + Oxygen <=> Pyridoxal phosphate + Ammonia + Hydrogen peroxide (R00277, EC 1.4.3.5). Catalysed by pyridoxamine 5'-phosphate oxidase: PNPO.
- Pyridoxamine <=> Pyridoxal. Pyridoxamine + H2O + Oxygen <=> Pyridoxal + Ammonia + Hydrogen peroxide (R01710, EC 1.4.3.5). Catalysed by pyridoxamine 5'-phosphate oxidase: PNPO.
- Pyridoxamine => Pyridoxamine phosphate. ATP + Pyridoxamine <=> ADP + Pyridoxamine phosphate (R02493, EC 2.7.1.35). Catalysed by pyridoxine kinase: PDXK.
- Pyridoxamine phosphate => Pyridoxamine. Pyridoxamine + Orthophosphate <=> Pyridoxamine phosphate + H2O (R02494, EC 3.1.3.74). Catalysed by pyridoxal phosphatase: PDXP; pyridoxal phosphate phosphatase PHOSPHO2: PHOSPHO2.

Name of this pathway: Vitamin B6 metabolism - Mirounga angustirostris (Northern elephant seal)
KEGG pathway mano00750
Class: Metabolism > Metabolism of cofactors and vitamins
